A KEGG organism pathway
Organism: Aequorivita iocasae (Prokaryotes > Bacteria > Bacteroidota > Aequorivita)
Projected from a reference pathway through KEGG orthologs, so not all of it need apply to this organism.

[Reaction sequence 1]
(1) 5-Phospho-alpha-D-ribose 1-diphosphate + L-Glutamine => 5-Phosphoribosylamine. 5-Phosphoribosylamine + Diphosphate + L-Glutamate <=> L-Glutamine + 5-Phospho-alpha-D-ribose 1-diphosphate + H2O (R01072, EC 2.4.2.14). Catalysed by amidophosphoribosyltransferase: JK629_05455.
(2) 5-Phosphoribosylamine => 5'-Phosphoribosylglycinamide. ATP + 5-Phosphoribosylamine + Glycine <=> ADP + Orthophosphate + 5'-Phosphoribosylglycinamide (R04144, EC 6.3.4.13). Catalysed by phosphoribosylamine---glycine ligase: purD (JK629_04805).
(3) 5'-Phosphoribosylglycinamide => 5'-Phosphoribosyl-N-formylglycinamide. 10-Formyltetrahydrofolate + 5'-Phosphoribosylglycinamide <=> Tetrahydrofolate + 5'-Phosphoribosyl-N-formylglycinamide (R04325, EC 2.1.2.2). Catalysed by phosphoribosylglycinamide formyltransferase 1: JK629_05435. Alternatively: Formate + ATP + 5'-Phosphoribosylglycinamide <=> ADP + Orthophosphate + 5'-Phosphoribosyl-N-formylglycinamide (R06974, EC 6.3.1.21). Catalysed by phosphoribosylglycinamide formyltransferase 2: purT (JK629_01585).
(4) 5'-Phosphoribosyl-N-formylglycinamide => 2-(Formamido)-N1-(5'-phosphoribosyl)acetamidine. ATP + 5'-Phosphoribosyl-N-formylglycinamide + L-Glutamine + H2O <=> ADP + Orthophosphate + 2-(Formamido)-N1-(5'-phosphoribosyl)acetamidine + L-Glutamate (R04463, EC 6.3.5.3). Catalysed by phosphoribosylformylglycinamidine synthase: purL (JK629_13815).
(5) 2-(Formamido)-N1-(5'-phosphoribosyl)acetamidine => Aminoimidazole ribotide. ATP + 2-(Formamido)-N1-(5'-phosphoribosyl)acetamidine <=> ADP + Orthophosphate + Aminoimidazole ribotide (R04208, EC 6.3.3.1). Catalysed by phosphoribosylformylglycinamidine cyclo-ligase: JK629_01035.
(6) Aminoimidazole ribotide => 5-Carboxyamino-1-(5-phospho-D-ribosyl)imidazole. ATP + Aminoimidazole ribotide + HCO3- <=> ADP + Orthophosphate + 5-Carboxyamino-1-(5-phospho-D-ribosyl)imidazole (R07404, EC 6.3.4.18). Catalysed by 5-(carboxyamino)imidazole ribonucleotide synthase: purK (JK629_02530).
(7) 5-Carboxyamino-1-(5-phospho-D-ribosyl)imidazole <=> 1-(5-Phospho-D-ribosyl)-5-amino-4-imidazolecarboxylate (R07405, EC 5.4.99.18). Catalysed by 5-(carboxyamino)imidazole ribonucleotide mutase: purE (JK629_02535).
(8) 1-(5-Phospho-D-ribosyl)-5-amino-4-imidazolecarboxylate <=> 1-(5'-Phosphoribosyl)-5-amino-4-(N-succinocarboxamide)-imidazole. ATP + 1-(5-Phospho-D-ribosyl)-5-amino-4-imidazolecarboxylate + L-Aspartate <=> ADP + Orthophosphate + 1-(5'-Phosphoribosyl)-5-amino-4-(N-succinocarboxamide)-imidazole (R04591, EC 6.3.2.6). Catalysed by phosphoribosylaminoimidazole-succinocarboxamide synthase: JK629_12010.
(9) 1-(5'-Phosphoribosyl)-5-amino-4-(N-succinocarboxamide)-imidazole <=> 1-(5'-Phosphoribosyl)-5-amino-4-imidazolecarboxamide. 1-(5'-Phosphoribosyl)-5-amino-4-(N-succinocarboxamide)-imidazole <=> Fumarate + 1-(5'-Phosphoribosyl)-5-amino-4-imidazolecarboxamide (R04559, EC 4.3.2.2). Catalysed by adenylosuccinate lyase: purB (JK629_14580).
(10) 1-(5'-Phosphoribosyl)-5-amino-4-imidazolecarboxamide => 1-(5'-Phosphoribosyl)-5-formamido-4-imidazolecarboxamide. 10-Formyltetrahydrofolate + 1-(5'-Phosphoribosyl)-5-amino-4-imidazolecarboxamide <=> Tetrahydrofolate + 1-(5'-Phosphoribosyl)-5-formamido-4-imidazolecarboxamide (R04560, EC 2.1.2.3). Catalysed by phosphoribosylaminoimidazolecarboxamide formyltransferase / IMP cyclohydrolase: purH (JK629_01780).
(11) 1-(5'-Phosphoribosyl)-5-formamido-4-imidazolecarboxamide <=> IMP. IMP + H2O <=> 1-(5'-Phosphoribosyl)-5-formamido-4-imidazolecarboxamide (R01127, EC 3.5.4.10). Catalysed by phosphoribosylaminoimidazolecarboxamide formyltransferase / IMP cyclohydrolase: purH.

[Reaction sequence 2]
(1) IMP => Xanthosine 5'-phosphate. IMP + NAD+ + H2O <=> Xanthosine 5'-phosphate + NADH + H+ (R01130, EC 1.1.1.205). Catalysed by IMP dehydrogenase: guaB (JK629_10040).
(2) Xanthosine 5'-phosphate => GMP. ATP + Xanthosine 5'-phosphate + Ammonia <=> AMP + Diphosphate + GMP (R01230, EC 6.3.5.2). Catalysed by GMP synthase (glutamine-hydrolysing): guaA (JK629_09845). Alternatively: ATP + Xanthosine 5'-phosphate + L-Glutamine + H2O <=> AMP + Diphosphate + GMP + L-Glutamate (R01231, EC 6.3.5.2). Catalysed by GMP synthase (glutamine-hydrolysing): guaA.
(3) GMP <=> GDP. ATP + GMP <=> ADP + GDP (R00332, EC 2.7.4.8). Catalysed by guanylate kinase: gmk (JK629_05595).
(4) GDP <=> GTP. ATP + GDP <=> ADP + GTP (R00330, EC 2.7.4.6). Catalysed by nucleoside-diphosphate kinase: JK629_15010.

[Reaction sequence 3]
(1) IMP => N6-(1,2-Dicarboxyethyl)-AMP. GTP + IMP + L-Aspartate <=> GDP + Orthophosphate + N6-(1,2-Dicarboxyethyl)-AMP (R01135, EC 6.3.4.4). Catalysed by adenylosuccinate synthase: JK629_00235.
(2) N6-(1,2-Dicarboxyethyl)-AMP => AMP. N6-(1,2-Dicarboxyethyl)-AMP <=> Fumarate + AMP (R01083, EC 4.3.2.2). Catalysed by adenylosuccinate lyase: purB.
(3) AMP <=> ADP. ATP + AMP <=> 2 ADP (R00127, EC 2.7.4.3). Catalysed by adenylate kinase: JK629_02445.
(4) ADP <=> ATP. ATP + NDP <=> ADP + Nucleoside triphosphate (R00331, EC 2.7.4.6). Catalysed by nucleoside-diphosphate kinase: JK629_15010.

[Reaction sequence 4]
(1) ADP => dADP. dADP + Thioredoxin disulfide + H2O <=> Thioredoxin + ADP (R02017, EC 1.17.4.1). Catalysed by ribonucleoside-diphosphate reductase alpha chain: JK629_01925, JK629_05915; ribonucleoside-diphosphate reductase beta chain: JK629_05910.
(2) dADP <=> dATP. ATP + dADP <=> ADP + dATP (R01137, EC 2.7.4.6). Catalysed by nucleoside-diphosphate kinase: JK629_15010.
(3) New starting compound: GDP => dGDP. dGDP + Thioredoxin disulfide + H2O <=> GDP + Thioredoxin (R02019, EC 1.17.4.1). Catalysed by ribonucleoside-diphosphate reductase alpha chain: JK629_01925, JK629_05915; ribonucleoside-diphosphate reductase beta chain: JK629_05910.
(4) dGDP <=> dGTP. ATP + dGDP <=> ADP + dGTP (R01857, EC 2.7.4.6). Catalysed by nucleoside-diphosphate kinase: JK629_15010.
(5) New starting compound: CDP => dCDP. dCDP + Thioredoxin disulfide + H2O <=> Thioredoxin + CDP (R02024, EC 1.17.4.1). Catalysed by ribonucleoside-diphosphate reductase alpha chain: JK629_01925, JK629_05915; ribonucleoside-diphosphate reductase beta chain: JK629_05910.
(6) dCDP => dCTP. ATP + dCDP <=> ADP + dCTP (R02326, EC 2.7.4.6). Catalysed by nucleoside-diphosphate kinase: JK629_15010.
(7) New starting compound: UDP => dUDP. dUDP + Thioredoxin disulfide + H2O <=> Thioredoxin + UDP (R02018, EC 1.17.4.1). Catalysed by ribonucleoside-diphosphate reductase alpha chain: JK629_01925, JK629_05915; ribonucleoside-diphosphate reductase beta chain: JK629_05910.
(8) dUDP => dUTP. ATP + dUDP <=> ADP + dUTP (R02331, EC 2.7.4.6). Catalysed by nucleoside-diphosphate kinase: JK629_15010.

[Reaction sequence 5 (genes listed for only part of it)]
(1) GMP => Guanosine. GMP + H2O <=> Guanosine + Orthophosphate (R01227, EC 3.1.3.5). Catalysed by 5'/3'-nucleotidase: surE (JK629_01830).
(2) Guanosine <=> Guanine. Guanosine + Orthophosphate <=> Guanine + alpha-D-Ribose 1-phosphate (R02147, EC 2.4.2.1). Catalysed by purine-nucleoside phosphorylase: JK629_02350; purine-nucleoside phosphorylase: deoD (JK629_10635).
(3) Guanine => Xanthine. Guanine + H2O <=> Xanthine + Ammonia (R01676, EC 3.5.4.3). Catalysed by guanine deaminase: JK629_15165.
(4) Xanthine => Urate. Reaction R02103 or R02107. No gene is listed for this step.

[Further reactions]
* IMP => Inosine. IMP + H2O <=> Inosine + Orthophosphate (R01126, EC 3.1.3.5). Catalysed by 5'/3'-nucleotidase: surE.
* AMP => Adenosine. AMP + H2O <=> Adenosine + Orthophosphate (R00183, EC 3.1.3.5). Catalysed by 5'/3'-nucleotidase: surE.
* Inosine <=> Hypoxanthine. Inosine + Orthophosphate <=> Hypoxanthine + alpha-D-Ribose 1-phosphate (R01863, EC 2.4.2.1). Catalysed by purine-nucleoside phosphorylase: JK629_02350; purine-nucleoside phosphorylase: deoD.
* D-Ribose 5-phosphate => 5-Phospho-alpha-D-ribose 1-diphosphate. ATP + D-Ribose 5-phosphate <=> AMP + 5-Phospho-alpha-D-ribose 1-diphosphate (R01049, EC 2.7.6.1). Catalysed by ribose-phosphate pyrophosphokinase: JK629_05880, JK629_07165.
* 1-(5'-Phosphoribosyl)-5-amino-4-imidazolecarboxamide <=> 5-Amino-4-imidazolecarboxyamide. 1-(5'-Phosphoribosyl)-5-amino-4-imidazolecarboxamide + Diphosphate <=> 5-Amino-4-imidazolecarboxyamide + 5-Phospho-alpha-D-ribose 1-diphosphate (R04378, EC 2.4.2.7). Catalysed by adenine phosphoribosyltransferase: JK629_01085.
* Adenine <=> Deoxyadenosine. Deoxyadenosine + Orthophosphate <=> Adenine + 2-Deoxy-D-ribose 1-phosphate (R02557, EC 2.4.2.1). Catalysed by purine-nucleoside phosphorylase: JK629_02350; purine-nucleoside phosphorylase: deoD.
* Deoxyadenosine => dAMP. ATP + Deoxyadenosine <=> ADP + dAMP (R02089, EC 2.7.1.76). Catalysed by deoxyadenosine/deoxycytidine kinase: JK629_08025.
* dAMP <=> dADP. ATP + dAMP <=> ADP + dADP (R01547, EC 2.7.4.3). Catalysed by adenylate kinase: JK629_02445.
* dAMP <=> Deoxyadenosine. dAMP + H2O <=> Deoxyadenosine + Orthophosphate (R02088, EC 3.1.3.5). Catalysed by 5'/3'-nucleotidase: surE.
* Deoxyinosine <=> Hypoxanthine. Deoxyinosine + Orthophosphate <=> Hypoxanthine + 2-Deoxy-D-ribose 1-phosphate (R02748, EC 2.4.2.1). Catalysed by purine-nucleoside phosphorylase: JK629_02350; purine-nucleoside phosphorylase: deoD.
* AMP <=> Adenine. AMP + Diphosphate <=> Adenine + 5-Phospho-alpha-D-ribose 1-diphosphate (R00190, EC 2.4.2.7). Catalysed by adenine phosphoribosyltransferase: JK629_01085.
* Adenosine <=> Adenine. Adenosine + Orthophosphate <=> Adenine + alpha-D-Ribose 1-phosphate (R01561, EC 2.4.2.1). Catalysed by purine-nucleoside phosphorylase: JK629_02350; purine-nucleoside phosphorylase: deoD.
* Xanthosine 5'-phosphate => Xanthosine. Xanthosine 5'-phosphate + H2O <=> Xanthosine + Orthophosphate (R02719, EC 3.1.3.5). Catalysed by 5'/3'-nucleotidase: surE.
* Xanthosine <=> Xanthine. Xanthosine + Orthophosphate <=> Xanthine + alpha-D-Ribose 1-phosphate (R02297, EC 2.4.2.1). Catalysed by purine-nucleoside phosphorylase: JK629_02350; purine-nucleoside phosphorylase: deoD.
* ATP => 3',5'-Cyclic AMP. ATP <=> 3',5'-Cyclic AMP + Diphosphate (R00089, EC 4.6.1.1). Catalysed by adenylate cyclase: JK629_11035, JK629_12720, JK629_06930, JK629_05390.
* dGTP => dGMP. dGTP + H2O <=> dGMP + Diphosphate (R01855, EC 3.6.1.-). Catalysed by XTP/dITP diphosphohydrolase: JK629_10385.
* dGMP <=> Deoxyguanosine. dGMP + H2O <=> Deoxyguanosine + Orthophosphate (R01968, EC 3.1.3.5). Catalysed by 5'/3'-nucleotidase: surE.
* dGMP <=> dGDP. ATP + dGMP <=> ADP + dGDP (R02090, EC 2.7.4.8). Catalysed by guanylate kinase: gmk.
* N6-Succino-2-amino-2'-deoxyadenylate => dZMP. N6-Succino-2-amino-2'-deoxyadenylate <=> dZMP + Fumarate (R12851, EC 4.3.2.2). Catalysed by adenylosuccinate lyase: purB.
* dZMP => dZDP. dZMP + ATP <=> dZDP + ADP (R12852, EC 2.7.4.8). Catalysed by guanylate kinase: gmk.
* dZDP => dZTP. dZDP + ATP <=> dZTP + ADP (R12853, EC 2.7.4.6). Catalysed by nucleoside-diphosphate kinase: JK629_15010.
* Deoxyguanosine <=> Guanine. Deoxyguanosine + Orthophosphate <=> Guanine + 2-Deoxy-D-ribose 1-phosphate (R01969, EC 2.4.2.1). Catalysed by purine-nucleoside phosphorylase: JK629_02350; purine-nucleoside phosphorylase: deoD.
* dGTP => Deoxyguanosine. dGTP + H2O <=> Deoxyguanosine + Triphosphate (R01856, EC 3.1.5.1). Catalysed by dGTPase: JK629_05960.
* GTP => Guanosine 3'-diphosphate 5'-triphosphate. ATP + GTP <=> AMP + Guanosine 3'-diphosphate 5'-triphosphate (R00429, EC 2.7.6.5). Catalysed by GTP diphosphokinase / guanosine-3',5'-bis(diphosphate) 3'-diphosphatase: JK629_00225.
* Guanosine 3'-diphosphate 5'-triphosphate <=> Guanosine 3',5'-bis(diphosphate). Guanosine 3'-diphosphate 5'-triphosphate + H2O <=> Guanosine 3',5'-bis(diphosphate) + Orthophosphate (R03409, EC 3.6.1.11, 3.6.1.40). Catalysed by exopolyphosphatase / guanosine-5'-triphosphate,3'-diphosphate pyrophosphatase: JK629_13385.
* Guanosine 3',5'-bis(diphosphate) <=> GDP. Guanosine 3',5'-bis(diphosphate) + H2O <=> GDP + Diphosphate (R00336, EC 3.1.7.2). Catalysed by GTP diphosphokinase / guanosine-3',5'-bis(diphosphate) 3'-diphosphatase: JK629_00225.
* GTP => 3',5'-Cyclic GMP. GTP <=> 3',5'-Cyclic GMP + Diphosphate (R00434, EC 4.6.1.1). Catalysed by adenylate cyclase: JK629_11035, JK629_12720, JK629_06930, JK629_05390.
* IDP <=> ITP. ATP + IDP <=> ADP + ITP (R00722, EC 2.7.4.6). Catalysed by nucleoside-diphosphate kinase: JK629_15010.
* ITP => IMP. ITP + H2O <=> IMP + Diphosphate (R00720, EC 3.6.1.66). Catalysed by XTP/dITP diphosphohydrolase: JK629_10385.
* alpha-D-Ribose 1-phosphate <=> D-Ribose 5-phosphate (R01057, EC 5.4.2.2). Catalysed by phosphoglucomutase: JK629_14720.
* XTP => Xanthosine 5'-phosphate. XTP + H2O <=> Xanthosine 5'-phosphate + Diphosphate (R02720, EC 3.6.1.66). Catalysed by XTP/dITP diphosphohydrolase: JK629_10385.
* dIDP <=> dITP. ATP + dIDP <=> ADP + dITP (R03530, EC 2.7.4.6). Catalysed by nucleoside-diphosphate kinase: JK629_15010.
* dITP => 2'-Deoxyinosine 5'-phosphate. dITP + H2O <=> 2'-Deoxyinosine 5'-phosphate + Diphosphate (R03531, EC 3.6.1.66). Catalysed by XTP/dITP diphosphohydrolase: JK629_10385.
* 3'-AMP => Adenosine. 3'-AMP + H2O <=> Adenosine + Orthophosphate (R01562, EC 3.1.3.6). Catalysed by 5'/3'-nucleotidase: surE.
* Guanosine 3'-phosphate => Guanosine. Guanosine 3'-phosphate + H2O <=> Guanosine + Orthophosphate (R02148, EC 3.1.3.6). Catalysed by 5'/3'-nucleotidase: surE.
* Sulfate => Adenylyl sulfate. ATP + Sulfate <=> Diphosphate + Adenylyl sulfate (R00529, EC 2.7.7.4). Catalysed by sulfate adenylyltransferase subunit 1: JK629_11480; sulfate adenylyltransferase subunit 2: cysD (JK629_11470).
* Adenylyl sulfate => 3'-Phosphoadenylyl sulfate. ATP + Adenylyl sulfate <=> ADP + 3'-Phosphoadenylyl sulfate (R00509, EC 2.7.1.25). Catalysed by adenylylsulfate kinase: cysC (JK629_11460).

Name of this pathway: Purine metabolism - Aequorivita iocasae
KEGG pathway aic00230
Class: Metabolism > Nucleotide metabolism

[Modules complete in this genome]
* De novo purine biosynthesis, PRPP + glutamine => IMP (M00048)
* Adenine ribonucleotide biosynthesis, IMP => ADP,ATP (M00049)
* Guanine ribonucleotide biosynthesis, IMP => GDP,GTP (M00050)
* Deoxyribonucleotide biosynthesis, ADP/GDP/CDP/UDP => dATP/dGTP/dCTP/dUTP (M00053)
* PRPP biosynthesis, ribose-5P => PRPP (M00005)
